One subsystem of Gut microbiome atlas model msp_1020, a genome-scale metabolic model of unclassified Lachnospiraceae (metagenomic species pangenome msp_1020): 5 reactions.
The model file names no subsystems; reactions are grouped by the subsystem or pathway that their identifiers have in BiGG, VMH, KEGG or MetaCyc, so a group may be only a fragment of its pathway.

1. L-Aspartate 1-carboxy-lyase, EC 4.1.1.11, 4.1.1.15
   L-Aspartate + H+ → CO2 + beta-Alanine  (cytosol)

2. 3-Aminopropanoate:2-oxoglutarate aminotransferase, EC 2.6.1.19, 2.6.1.55
   2-Oxoglutarate + beta-Alanine ⇌ L-Glutamate + 3-Oxopropanoate  (cytosol)

3. (R)-Pantoate:beta-alanine ligase (AMP-forming), EC 6.3.2.1
   ATP + beta-Alanine + Pantoate → PPi + AMP + PAN  (cytosol)

4. beta-Aminopropion aldehyde:NAD+ oxidoreductase, EC 1.2.1.3
   H2O + NAD + 3-Aminopropanal → NADH + 2 H+ + beta-Alanine  (cytosol)

5. Propanoyl-CoA:(acceptor) 2,3-oxidoreductase, EC 1.3.99.3
   Acrylyl-CoA + FADH2 → FAD + Propionyl-CoA  (cytosol)

Subsystem: beta-Alanine metabolism